Target: A6HV14
Organism: Rattus norvegicus (translated from human by orthology)
Identifier: A6HV14

Regulation collected from pathway and interaction resources:
Binding partners, no direction known: Chfr [HPRD, SPIKE; PMID 16169070]; Fam107a [HPRD, SPIKE; PMID 16169070, 17145710]; Tcea2 [HPRD, SPIKE; PMID 16169070]